# Photosynthesis > photophosphorylation > photosystem II > assembly > assembly factor (HCF136)

Organism: Prasinoderma coloniale
Source: MapMan bin assignment (PLAZA 5.0)

Genes assigned to this bin (1):
- PRCOL_00000217

Identifier: 1.1.1.3.5
Parent bin: Photosynthesis > photophosphorylation > photosystem II > assembly
